Organism: Mycobacterium engbaekii. Proteins placed by automatic annotation (unreviewed entries).

Sub-pathway: glycine from L-serine
Step 1 of 1: glycine hydroxymethyltransferase (EC 2.1.2.1). Genes: glyA (AWC02_15080, A0A1X1TFL6)
  (6R)-5,10-methylene-5,6,7,8-tetrahydrofolate + glycine + H2O = (6S)-5,6,7,8-tetrahydrofolate + L-serine [RHEA:15481]

Pathway: glycine biosynthesis (amino-acid biosynthesis) in Mycobacterium engbaekii.
